A KEGG organism pathway
Organism: Paracoccus jeotgali (Prokaryotes > Bacteria > Alphaproteobacteria > Paracoccus)
Projected from a reference pathway through KEGG orthologs, so not all of it need apply to this organism.

Reaction sequence 1
1. 3-Phospho-D-glycerate => 3-Phosphonooxypyruvate. 3-Phospho-D-glycerate + NAD+ <=> 3-Phosphonooxypyruvate + NADH + H+ (R01513, EC 1.1.1.95). Catalysed by D-3-phosphoglycerate dehydrogenase / 2-oxoglutarate reductase: CYR75_01340.
2. 3-Phosphonooxypyruvate => O-Phospho-L-serine. O-Phospho-L-serine + 2-Oxoglutarate <=> 3-Phosphonooxypyruvate + L-Glutamate (R04173, EC 2.6.1.52). Catalysed by phosphoserine aminotransferase: CYR75_01345.
3. O-Phospho-L-serine => L-Serine. O-Phospho-L-serine + H2O <=> L-Serine + Orthophosphate (R00582, EC 3.1.3.3). Catalysed by phosphoserine phosphatase: serB (CYR75_13840).

Reaction sequence 2 (genes listed for only part of it)
1. Glycine => L-Serine. 5,10-Methylenetetrahydrofolate + Glycine + H2O <=> Tetrahydrofolate + L-Serine (R00945, EC 2.1.2.1). Catalysed by glycine hydroxymethyltransferase: glyA (CYR75_06995).
2. L-Serine => Hydroxypyruvate. L-Serine + Glyoxylate <=> Hydroxypyruvate + Glycine (R00588, EC 2.6.1.45). Catalysed by alanine-glyoxylate transaminase / serine-glyoxylate transaminase / serine-pyruvate transaminase: CYR75_05580.
3. Hydroxypyruvate => D-Glycerate. Reaction R01388. No gene is listed for this step.
4. D-Glycerate => 2-Phospho-D-glycerate. D-Glycerate + ATP <=> 2-Phospho-D-glycerate + ADP (R08572, EC 2.7.1.165). Catalysed by glycerate 2-kinase: CYR75_07570.
5. 2-Phospho-D-glycerate <=> Phosphoenolpyruvate. 2-Phospho-D-glycerate <=> Phosphoenolpyruvate + H2O (R00658, EC 4.2.1.11). Catalysed by enolase 1/2/3: CYR75_07415.
6. Phosphoenolpyruvate => Oxaloacetate. Reaction R00345. No gene is listed for this step.
7. Oxaloacetate => (S)-Malate. (S)-Malate + NAD+ <=> Oxaloacetate + NADH + H+ (R00342, EC 1.1.1.37). Catalysed by malate dehydrogenase: mdh (CYR75_02965).
8. (S)-Malate => L-Malyl-CoA. Reaction R01256. No gene is listed for this step.
9. L-Malyl-CoA => Glyoxylate. Reaction R00473. No gene is listed for this step.
10. Glyoxylate => Glycine. Reaction R00588 (CYR75_05580), as in step 2 of reaction sequence 2.

Reaction sequence 3 (genes listed for only part of it)
1. D-Ribulose 5-phosphate + Formaldehyde => D-arabino-Hex-3-ulose 6-phosphate. Reaction R05338. No gene is listed for this step.
2. D-arabino-Hex-3-ulose 6-phosphate => D-Fructose 6-phosphate. Reaction R05339. No gene is listed for this step.
3. D-Fructose 6-phosphate => D-Fructose 1,6-bisphosphate. ATP + D-Fructose 6-phosphate <=> ADP + D-Fructose 1,6-bisphosphate (R00756, EC 2.7.1.11). Catalysed by 6-phosphofructokinase 2: CYR75_09330.
4. D-Fructose 1,6-bisphosphate <=> D-Glyceraldehyde 3-phosphate. D-Fructose 1,6-bisphosphate <=> Glycerone phosphate + D-Glyceraldehyde 3-phosphate (R01068, EC 4.1.2.13). Catalysed by fructose-bisphosphate aldolase, class II: CYR75_05190; fructose-bisphosphate aldolase, class I: CYR75_03175.

Further reactions
  Acetate <=> Acetyl phosphate. ATP + Acetate <=> ADP + Acetyl phosphate (R00315, EC 2.7.2.1). Catalysed by acetate kinase: CYR75_11200.
  Acetyl phosphate <=> Acetyl-CoA. Acetyl-CoA + Orthophosphate <=> CoA + Acetyl phosphate (R00230, EC 2.3.1.8). Catalysed by phosphate acetyltransferase: pta (CYR75_15475), CYR75_12870.
  Acetate <=> Acetyl-CoA. ATP + Acetate + CoA <=> AMP + Diphosphate + Acetyl-CoA (R00235, EC 6.2.1.1). Catalysed by acetyl-CoA synthetase: acs (CYR75_05845), CYR75_07455.
  (2R)-3-Sulfolactate => 3-Sulfopyruvate. (2R)-3-Sulfolactate + NAD+ <=> 3-Sulfopyruvate + NADH + H+ (R07136, EC 1.1.1.37). Catalysed by malate dehydrogenase: mdh.
  D-Fructose 1,6-bisphosphate => D-Fructose 6-phosphate. D-Fructose 1,6-bisphosphate + H2O <=> D-Fructose 6-phosphate + Orthophosphate (R00762, EC 3.1.3.11). Catalysed by fructose-1,6-bisphosphatase II / sedoheptulose-1,7-bisphosphatase: glpX (CYR75_05380).
  L-Serine => 5,10-Methylenetetrahydromethanopterin. L-Serine + 5,6,7,8-Tetrahydromethanopterin <=> 5,10-Methylenetetrahydromethanopterin + Glycine + H2O (R09099, EC 2.1.2.1). Catalysed by glycine hydroxymethyltransferase: glyA.
  2-Phospho-D-glycerate <=> 3-Phospho-D-glycerate (R01518, EC 5.4.2.12). Catalysed by 2,3-bisphosphoglycerate-independent phosphoglycerate mutase: CYR75_09585.
  Formate => CO2. Formate + NAD+ <=> H+ + CO2 + NADH (R00519, EC 1.17.1.9). Catalysed by formate dehydrogenase major subunit: fdnG (CYR75_06325), CYR75_13115; formate dehydrogenase iron-sulfur subunit: fdxH (CYR75_06320), CYR75_13120; formate dehydrogenase subunit delta: CYR75_13110; formate dehydrogenase subunit gamma: CYR75_06315, CYR75_13125.
  S-(Hydroxymethyl)glutathione => S-Formylglutathione. S-(Hydroxymethyl)glutathione + NAD+ <=> S-Formylglutathione + NADH + H+ (R06983, EC 1.1.1.284). Catalysed by S-(hydroxymethyl)glutathione dehydrogenase / alcohol dehydrogenase: CYR75_07585.
  S-Formylglutathione => Formate. S-Formylglutathione + H2O <=> Formate + Glutathione (R00527, EC 3.1.2.12). Catalysed by S-formylglutathione hydrolase: fghA (CYR75_07575).
  Trimethylamine N-oxide => Trimethylamine. Trimethylamine + 2 Ferricytochrome c + H2O <=> Trimethylamine N-oxide + 2 Ferrocytochrome c + 2 H+ (R02560, EC 1.7.2.3). Catalysed by trimethylamine-N-oxide reductase (cytochrome c): CYR75_14120.

Name of this pathway: Methane metabolism - Paracoccus jeotgali
KEGG pathway paru00680
Class: Metabolism > Energy metabolism

Methane is metabolized principally by methanotrophs and methanogens in the global carbon cycle. Methanotrophs consume methane as the only source of carbon, while methanogens produce methane as a metabolic byproduct. Methylotrophs, which are microorganisms that can obtain energy for growth by oxidizing one-carbon compounds, such as methanol and methane, are situated between methanotrophs and methanogens. Methanogens can obtain energy for growth by converting a limited number of substrates to methane under anaerobic conditions. Three types of methanogenic pathways are known: CO2 to methane, methanol to methane, and acetate to methane. Methanogens use 2-mercaptoethanesulfonate (CoM; coenzyme M) as the terminal methyl carrier in methanogenesis and have four enzymes for CoM biosynthesis. Coenzyme B-Coenzyme M heterodisulfide reductase (Hdr), requiring for the final reaction steps of methanogenic pathway, is divided into two types: cytoplasmic HdrABC in most methanogens and membrane-bound HdrED in Methanosarcina species. In methanotrophs and methyltrophs methane is oxidized to form formaldehyde, which is at the diverging point for further oxidation to CO2 for energy source and assimilation for biosynthesis. There are three pathways that convert formaldehyde to C2 or C3 compounds: serine pathway, ribulose monophosphate pathway, and xylulose monophosphate pathway. The first two pathways are found in prokaryotes and the third is found in yeast. As a special case of methylotrophs, various amines can be used as carbon sources in trimethylamine metabolism.

Modules complete in this genome
  Serine biosynthesis, glycerate-3P => serine (M00020)
